LPS core biosynthesis in Sutterella parvirubra YIT 11816

Class: Bacterial outer membrane biogenesis. Proteins placed by automatic annotation (unreviewed entries).

Member: lipid IVA 3-deoxy-D-manno-octulosonic acid transferase (EC 2.4.99.12). Genes: HMPREF9440_01984 (H3KGV1)
  lipid IVA (E. coli) + CMP-3-deoxy-beta-D-manno-octulosonate = alpha-Kdo-(2->6)-lipid IVA (E. coli) + CMP + H(+) [RHEA:28066]
